Organism: Saccharum spontaneum
Source: MapMan bin assignment (PLAZA 5.0)

Factor (4):
Sspon.02G0007990-1P, Sspon.02G0007990-3D, Sspon.02G0007990-1A, Sspon.02G0007990-2C

MapMan bin: Coenzyme metabolism > iron-sulfur cluster assembly machinery > plastid-to-cytosol iron-sulfur cluster transfer
Identifier: 7.11.4
Parent bin: Coenzyme metabolism > iron-sulfur cluster assembly machinery
Child terms with annotated genes: Coenzyme metabolism > iron-sulfur cluster assembly machinery > plastid-to-cytosol iron-sulfur cluster transfer > transfer factor (NEET) (4)
